# Fatty acid elongation - Salmo trutta (river trout)
KEGG pathway stru00062
Organism: Salmo trutta (river trout) (Eukaryotes > Animals > Fishes > other Teleostei)
Derived from the reference map by orthology, which does not show that the pathway is active here.
Class: Metabolism > Lipid metabolism

## Fatty acid elongation in mitochondria (module M00085, complete in this genome)
1) Acyl-CoA + Acetyl-CoA => 3-Oxoacyl-CoA. Acyl-CoA + Acetyl-CoA <=> CoA + 3-Oxoacyl-CoA (R00391, EC 2.3.1.16). Catalysed by acetyl-CoA acyltransferase 2: 115164358, acaa2 (115200294); acetyl-CoA acyltransferase: hadhb (115207341).
2) 3-Oxoacyl-CoA <=> (3S)-3-Hydroxyacyl-CoA. (3S)-3-Hydroxyacyl-CoA + NAD+ <=> 3-Oxoacyl-CoA + NADH + H+ (R01778, EC 1.1.1.211, 1.1.1.35). Catalysed by 3-hydroxyacyl-CoA dehydrogenase: 115191729, 115202298; enoyl-CoA hydratase / long-chain 3-hydroxyacyl-CoA dehydrogenase: 115162017, hadhab (115172268).
3) (3S)-3-Hydroxyacyl-CoA <=> trans-2,3-Dehydroacyl-CoA. (3S)-3-Hydroxyacyl-CoA <=> trans-2,3-Dehydroacyl-CoA + H2O (R02685, EC 4.2.1.17). Catalysed by enoyl-CoA hydratase: echs1 (115194054); enoyl-CoA hydratase / long-chain 3-hydroxyacyl-CoA dehydrogenase: 115162017, hadhab.
4) trans-2,3-Dehydroacyl-CoA => Acyl-CoA. Acyl-CoA + NADP+ <=> trans-2,3-Dehydroacyl-CoA + NADPH + H+ (R07162, EC 1.3.1.38). Catalysed by mitochondrial enoyl-[acyl-carrier protein] reductase / trans-2-enoyl-CoA reductase: mecr (115176641), 115193781.
5) From the substrate of step 1: Butanoyl-CoA + Acetyl-CoA => 3-Oxohexanoyl-CoA. Acetyl-CoA + Butanoyl-CoA <=> CoA + 3-Oxohexanoyl-CoA (R01177, EC 2.3.1.16). Catalysed by acetyl-CoA acyltransferase 2: 115164358, acaa2; acetyl-CoA acyltransferase: hadhb.
6) 3-Oxohexanoyl-CoA <=> (S)-Hydroxyhexanoyl-CoA. (S)-Hydroxyhexanoyl-CoA + NAD+ <=> 3-Oxohexanoyl-CoA + NADH + H+ (R04748, EC 1.1.1.211, 1.1.1.35). Catalysed by 3-hydroxyacyl-CoA dehydrogenase: 115191729, 115202298; enoyl-CoA hydratase / long-chain 3-hydroxyacyl-CoA dehydrogenase: 115162017, hadhab.
7) (S)-Hydroxyhexanoyl-CoA <=> trans-Hex-2-enoyl-CoA. (S)-Hydroxyhexanoyl-CoA <=> trans-Hex-2-enoyl-CoA + H2O (R04749, EC 4.2.1.17). Catalysed by enoyl-CoA hydratase: echs1; enoyl-CoA hydratase / long-chain 3-hydroxyacyl-CoA dehydrogenase: 115162017, hadhab.
8) trans-Hex-2-enoyl-CoA => Hexanoyl-CoA. trans-Hex-2-enoyl-CoA + NADPH + H+ <=> Hexanoyl-CoA + NADP+ (R06985, EC 1.3.1.38). Catalysed by mitochondrial enoyl-[acyl-carrier protein] reductase / trans-2-enoyl-CoA reductase: mecr, 115193781.
9) Hexanoyl-CoA + Acetyl-CoA => 3-Oxooctanoyl-CoA. Hexanoyl-CoA + Acetyl-CoA <=> CoA + 3-Oxooctanoyl-CoA (R04747, EC 2.3.1.16). Catalysed by acetyl-CoA acyltransferase 2: 115164358, acaa2; acetyl-CoA acyltransferase: hadhb.
10) 3-Oxooctanoyl-CoA <=> (S)-3-Hydroxyoctanoyl-CoA. (S)-3-Hydroxyoctanoyl-CoA + NAD+ <=> 3-Oxooctanoyl-CoA + NADH + H+ (R04745, EC 1.1.1.211, 1.1.1.35). Catalysed by 3-hydroxyacyl-CoA dehydrogenase: 115191729, 115202298; enoyl-CoA hydratase / long-chain 3-hydroxyacyl-CoA dehydrogenase: 115162017, hadhab.
11) (S)-3-Hydroxyoctanoyl-CoA <=> trans-Oct-2-enoyl-CoA. (S)-3-Hydroxyoctanoyl-CoA <=> trans-Oct-2-enoyl-CoA + H2O (R04746, EC 4.2.1.17). Catalysed by enoyl-CoA hydratase: echs1; enoyl-CoA hydratase / long-chain 3-hydroxyacyl-CoA dehydrogenase: 115162017, hadhab.
12) trans-Oct-2-enoyl-CoA => Octanoyl-CoA. Octanoyl-CoA + NADP+ <=> trans-Oct-2-enoyl-CoA + NADPH + H+ (R03776, EC 1.3.1.38). Catalysed by mitochondrial enoyl-[acyl-carrier protein] reductase / trans-2-enoyl-CoA reductase: mecr, 115193781.
13) Octanoyl-CoA + Acetyl-CoA => 3-Oxodecanoyl-CoA. Octanoyl-CoA + Acetyl-CoA <=> CoA + 3-Oxodecanoyl-CoA (R03778, EC 2.3.1.16). Catalysed by acetyl-CoA acyltransferase 2: 115164358, acaa2; acetyl-CoA acyltransferase: hadhb.
14) 3-Oxodecanoyl-CoA <=> (S)-Hydroxydecanoyl-CoA. (S)-Hydroxydecanoyl-CoA + NAD+ <=> 3-Oxodecanoyl-CoA + NADH + H+ (R04743, EC 1.1.1.211, 1.1.1.35). Catalysed by 3-hydroxyacyl-CoA dehydrogenase: 115191729, 115202298; enoyl-CoA hydratase / long-chain 3-hydroxyacyl-CoA dehydrogenase: 115162017, hadhab.
15) (S)-Hydroxydecanoyl-CoA <=> trans-Dec-2-enoyl-CoA. (S)-Hydroxydecanoyl-CoA <=> trans-Dec-2-enoyl-CoA + H2O (R04744, EC 4.2.1.17). Catalysed by enoyl-CoA hydratase: echs1; enoyl-CoA hydratase / long-chain 3-hydroxyacyl-CoA dehydrogenase: 115162017, hadhab.
16) trans-Dec-2-enoyl-CoA => Decanoyl-CoA. Decanoyl-CoA + NADP+ <=> trans-Dec-2-enoyl-CoA + NADPH + H+ (R04753, EC 1.3.1.38). Catalysed by mitochondrial enoyl-[acyl-carrier protein] reductase / trans-2-enoyl-CoA reductase: mecr, 115193781.
17) Decanoyl-CoA + Acetyl-CoA => 3-Oxododecanoyl-CoA. Decanoyl-CoA + Acetyl-CoA <=> CoA + 3-Oxododecanoyl-CoA (R04742, EC 2.3.1.16). Catalysed by acetyl-CoA acyltransferase 2: 115164358, acaa2; acetyl-CoA acyltransferase: hadhb.
18) 3-Oxododecanoyl-CoA <=> (S)-3-Hydroxydodecanoyl-CoA. (S)-3-Hydroxydodecanoyl-CoA + NAD+ <=> 3-Oxododecanoyl-CoA + NADH + H+ (R04741, EC 1.1.1.211, 1.1.1.35). Catalysed by 3-hydroxyacyl-CoA dehydrogenase: 115191729, 115202298; enoyl-CoA hydratase / long-chain 3-hydroxyacyl-CoA dehydrogenase: 115162017, hadhab.
19) (S)-3-Hydroxydodecanoyl-CoA <=> 2-trans-Dodecenoyl-CoA. (S)-3-Hydroxydodecanoyl-CoA <=> 2-trans-Dodecenoyl-CoA + H2O (R04170, EC 4.2.1.17). Catalysed by enoyl-CoA hydratase: echs1; enoyl-CoA hydratase / long-chain 3-hydroxyacyl-CoA dehydrogenase: 115162017, hadhab.
20) 2-trans-Dodecenoyl-CoA => Lauroyl-CoA. Lauroyl-CoA + NADP+ <=> 2-trans-Dodecenoyl-CoA + NADPH + H+ (R03856, EC 1.3.1.38). Catalysed by mitochondrial enoyl-[acyl-carrier protein] reductase / trans-2-enoyl-CoA reductase: mecr, 115193781.
21) Lauroyl-CoA + Acetyl-CoA => 3-Oxotetradecanoyl-CoA. Lauroyl-CoA + Acetyl-CoA <=> CoA + 3-Oxotetradecanoyl-CoA (R03858, EC 2.3.1.16). Catalysed by acetyl-CoA acyltransferase 2: 115164358, acaa2; acetyl-CoA acyltransferase: hadhb.
22) 3-Oxotetradecanoyl-CoA <=> (S)-3-Hydroxytetradecanoyl-CoA. (S)-3-Hydroxytetradecanoyl-CoA + NAD+ <=> 3-Oxotetradecanoyl-CoA + NADH (R04739, EC 1.1.1.211, 1.1.1.35). Catalysed by 3-hydroxyacyl-CoA dehydrogenase: 115191729, 115202298; enoyl-CoA hydratase / long-chain 3-hydroxyacyl-CoA dehydrogenase: 115162017, hadhab.
23) (S)-3-Hydroxytetradecanoyl-CoA <=> trans-Tetradec-2-enoyl-CoA. (S)-3-Hydroxytetradecanoyl-CoA <=> trans-Tetradec-2-enoyl-CoA + H2O (R04740, EC 4.2.1.17). Catalysed by enoyl-CoA hydratase: echs1; enoyl-CoA hydratase / long-chain 3-hydroxyacyl-CoA dehydrogenase: 115162017, hadhab.
24) trans-Tetradec-2-enoyl-CoA => Tetradecanoyl-CoA. Tetradecanoyl-CoA + NADP+ <=> trans-Tetradec-2-enoyl-CoA + NADPH + H+ (R03989, EC 1.3.1.38). Catalysed by mitochondrial enoyl-[acyl-carrier protein] reductase / trans-2-enoyl-CoA reductase: mecr, 115193781.
25) Tetradecanoyl-CoA + Acetyl-CoA => 3-Oxopalmitoyl-CoA. Tetradecanoyl-CoA + Acetyl-CoA <=> CoA + 3-Oxopalmitoyl-CoA (R03991, EC 2.3.1.16). Catalysed by acetyl-CoA acyltransferase 2: 115164358, acaa2; acetyl-CoA acyltransferase: hadhb.
26) 3-Oxopalmitoyl-CoA <=> (S)-3-Hydroxyhexadecanoyl-CoA. (S)-3-Hydroxyhexadecanoyl-CoA + NAD+ <=> 3-Oxopalmitoyl-CoA + NADH + H+ (R04737, EC 1.1.1.211, 1.1.1.35). Catalysed by 3-hydroxyacyl-CoA dehydrogenase: 115191729, 115202298; enoyl-CoA hydratase / long-chain 3-hydroxyacyl-CoA dehydrogenase: 115162017, hadhab.
27) (S)-3-Hydroxyhexadecanoyl-CoA <=> trans-Hexadec-2-enoyl-CoA. (S)-3-Hydroxyhexadecanoyl-CoA <=> trans-Hexadec-2-enoyl-CoA + H2O (R04738, EC 4.2.1.17). Catalysed by enoyl-CoA hydratase: echs1; enoyl-CoA hydratase / long-chain 3-hydroxyacyl-CoA dehydrogenase: 115162017, hadhab.
28) trans-Hexadec-2-enoyl-CoA => Palmitoyl-CoA. Palmitoyl-CoA + NADP+ <=> trans-Hexadec-2-enoyl-CoA + NADPH + H+ (R01278, EC 1.3.1.38). Catalysed by mitochondrial enoyl-[acyl-carrier protein] reductase / trans-2-enoyl-CoA reductase: mecr, 115193781.

## Further reactions
Palmitoyl-CoA => Hexadecanoic acid. Palmitoyl-CoA + H2O <=> CoA + Hexadecanoic acid (R01274, EC 3.1.2.2, 3.1.2.22). Catalysed by acyl-coenzyme A thioesterase 1/2/4: 115175129, 115192745, 115201796; palmitoyl-protein thioesterase: 115173318, 115173451, ppt1 (115175965), 115176028, 115177033, 115177630; acyl-coenzyme A thioesterase 7: acot7 (115166104).
Malonyl-CoA + Very-long-chain acyl-CoA => Very-long-chain 3-oxoacyl-CoA. Very-long-chain acyl-CoA + Malonyl-CoA <=> Very-long-chain 3-oxoacyl-CoA + CO2 + CoA (R10825, EC 2.3.1.199). Catalysed by elongation of very long chain fatty acids protein 6: elovl6 (115170825), 115201013; elongation of very long chain fatty acids protein 2: elovl2 (115149990); elongation of very long chain fatty acids protein 5: 115153439, elovl5 (115201611); elongation of very long chain fatty acids protein 4: 115151566, 115157022, 115158004, 115174677, 115187953, 115191470.
Very-long-chain 3-oxoacyl-CoA => Very-long-chain (3R)-3-hydroxyacyl-CoA. Very-long-chain (3R)-3-hydroxyacyl-CoA + NADP+ <=> Very-long-chain 3-oxoacyl-CoA + NADPH + H+ (R10826, EC 1.1.1.330). Catalysed by 17beta-estradiol 17-dehydrogenase / very-long-chain 3-oxoacyl-CoA reductase: 115197099.
Very-long-chain (3R)-3-hydroxyacyl-CoA => Very-long-chain trans-2,3-dehydroacyl-CoA. Very-long-chain (3R)-3-hydroxyacyl-CoA <=> Very-long-chain trans-2,3-dehydroacyl-CoA + H2O (R10827, EC 4.2.1.134). Catalysed by very-long-chain (3R)-3-hydroxyacyl-CoA dehydratase: hacd2 (115155603), 115166738.
Very-long-chain trans-2,3-dehydroacyl-CoA => Long-chain acyl-CoA. Very-long-chain acyl-CoA + NADP+ <=> Very-long-chain trans-2,3-dehydroacyl-CoA + NADPH + H+ (R10828, EC 1.3.1.93). Catalysed by very-long-chain enoyl-CoA reductase: 115171561.
Long-chain acyl-CoA => Long-chain fatty acid. Long-chain acyl-CoA + H2O <=> Long-chain fatty acid + CoA (R09450, EC 3.1.2.2). Catalysed by acyl-coenzyme A thioesterase 1/2/4: 115175129, 115192745, 115201796; acyl-coenzyme A thioesterase THEM4: 115176417; acyl-coenzyme A thioesterase 7: acot7; acyl-coenzyme A thioesterase MBLAC2: 115164943, mblac2 (115199736).

## Modules complete in this genome
Fatty acid elongation in endoplasmic reticulum (M00415)
Fatty acid elongation in mitochondria (M00085)
